TCA cycle in Sulfitobacter indolifex DSM 14862

Genome GCF_022788655.1 (Alphaproteobacteria); 13 of 16 orthologous groups present.

- GltA, Citrate synthase (COG0372; EC 2.3.3.16): DSM14862_RS08610 (WP_007119865.1, 431 aa)
  oxaloacetate + acetyl-CoA + H2O = citrate + CoA + H(+)
- AcnA, Aconitase A (COG1048; EC 4.2.1.3): DSM14862_RS09955 (WP_007120142.1, 924 aa)
  citrate = D-threo-isocitrate
- Icd, Isocitrate dehydrogenase (COG0538; EC 1.1.1.42): DSM14862_RS07160 (WP_007119579.1, 404 aa)
  D-threo-isocitrate + NADP(+) = 2-oxoglutarate + CO2 + NADPH
- IcdM, Isocitrate dehydrogenase (COG2838; EC 1.1.1.42): DSM14862_RS00045 (WP_007118339.1, 729 aa)
  D-threo-isocitrate + NADP(+) = 2-oxoglutarate + CO2 + NADPH
- LeuB, Isocitrate dehydrogenase (COG0473; EC 1.1.1.42): DSM14862_RS01500 (WP_007118634.1, 368 aa)
  D-threo-isocitrate + NADP(+) = 2-oxoglutarate + CO2 + NADPH
- SucA, 2-oxoglutarate dehydrogenase complex, dehydrogenase (E1) component (COG0567; EC 1.2.4.2): DSM14862_RS12310 (WP_007117578.1, 986 aa)
  N(6)-[(R)-lipoyl]-L-lysyl-[protein] + 2-oxoglutarate + H(+) = N(6)-[(R)-S(8)-succinyldihydrolipoyl]-L-lysyl-[protein] + CO2
- SucD, Succinyl-CoA synthetase, alpha subunit (COG0074; EC 6.2.1.5): DSM14862_RS12305 (WP_007117577.1, 295 aa)
  succinate + ATP + CoA = succinyl-CoA + ADP + phosphate
- SucC, Succinyl-CoA synthetase, beta subunit (COG0045; EC 6.2.1.5): DSM14862_RS12285 (WP_007117573.1, 397 aa)
  succinate + ATP + CoA = succinyl-CoA + ADP + phosphate
- SdhA, Succinate dehydrogenase, flavoprotein subunit (COG1053; EC 1.3.5.1): DSM14862_RS10280 (WP_007120209.1, 461 aa), DSM14862_RS12235 (WP_007117562.1, 601 aa)
  a quinone + succinate = fumarate + a quinol
- SdhB/FrdB, Succinate dehydrogenase, Fe-S protein subunit (COG0479; EC 1.3.5.1): DSM14862_RS12225 (WP_007117560.1, 259 aa)
  a quinone + succinate = fumarate + a quinol
- FumC, Fumarase hydratase, class II (COG0114; EC 4.2.1.2): DSM14862_RS07750 (WP_007119695.1, 463 aa)
  (S)-malate = fumarate + H2O
- Mdh, Malate dehydrogenase (COG0039; EC 1.1.1.37): DSM14862_RS12250 (WP_007117565.1, 320 aa)
  (S)-malate + NAD(+) = oxaloacetate + NADH + H(+)
- AllD, Malate dehydrogenase (COG2055; EC 1.1.1.37): DSM14862_RS19245 (WP_243254633.1, 342 aa)
  (S)-malate + NAD(+) = oxaloacetate + NADH + H(+)
Not found in this genome: AcnB (COG1049), TtdA (COG1951), FumA (COG1838)
